Nucleotide excision repair - Roseovarius mucosus
KEGG pathway rmm03420
Organism: Roseovarius mucosus (Prokaryotes > Bacteria > Alphaproteobacteria > Roseovarius)
Derived from the reference map by orthology, which does not show that the pathway is active here.
Only part of this genome's gene assignments is listed here.
Class: Genetic Information Processing > Replication and repair

Genes
* ligA (ROSMUCSMR3_03969): DNA ligase (NAD+) [K01972; EC 6.5.1.2]
* polA (ROSMUCSMR3_02173): DNA polymerase I [K02335; EC 2.7.7.7]
* uvrD (ROSMUCSMR3_00821): ATP-dependent DNA helicase UvrD/PcrA/SRS2 [K03657; EC 5.6.2.4]
* uvrA (ROSMUCSMR3_00317): excinuclease ABC subunit A [K03701]
* uvrB (ROSMUCSMR3_02639): excinuclease ABC subunit B [K03702]
* uvrC (ROSMUCSMR3_01769): excinuclease ABC subunit C [K03703]
* mfd (ROSMUCSMR3_00704): transcription-repair coupling factor (superfamily II helicase) [K03723; EC 5.6.2.4]
